A KEGG organism pathway
Organism: Alkalihalobacillus sp. LMS39 (Prokaryotes > Bacteria > Bacilli > Alkalihalobacillus)
Derived from the reference map by orthology, which does not show that the pathway is active here.

Reaction sequence 1
1. Tetrahydrofolate <=> 5,10-Methylenetetrahydrofolate. 5,10-Methylenetetrahydrofolate + Glycine + H2O <=> Tetrahydrofolate + L-Serine (R00945, EC 2.1.2.1). Catalysed by glycine hydroxymethyltransferase: MM271_22710.
2. 5,10-Methylenetetrahydrofolate <=> 5,10-Methenyltetrahydrofolate. 5,10-Methylenetetrahydrofolate + NADP+ <=> 5,10-Methenyltetrahydrofolate + NADPH (R01220, EC 1.5.1.5). Catalysed by methylenetetrahydrofolate dehydrogenase (NADP+) / methenyltetrahydrofolate cyclohydrolase: folD (MM271_10140).
3. 5,10-Methenyltetrahydrofolate <=> 10-Formyltetrahydrofolate. 5,10-Methenyltetrahydrofolate + H2O <=> 10-Formyltetrahydrofolate + H+ (R01655, EC 3.5.4.9). Catalysed by methylenetetrahydrofolate dehydrogenase (NADP+) / methenyltetrahydrofolate cyclohydrolase: folD.
4. 10-Formyltetrahydrofolate <=> Tetrahydrofolate. Tetrahydrofolate + Formate + ATP <=> ADP + Orthophosphate + 10-Formyltetrahydrofolate (R00943, EC 6.3.4.3). Catalysed by formate--tetrahydrofolate ligase: MM271_04435.

Further reactions
Betaine aldehyde => Betaine. Betaine aldehyde + NAD+ + H2O <=> Betaine + NADH + 2 H+ (R02565, EC 1.2.1.8). Catalysed by betaine-aldehyde dehydrogenase: MM271_14555.
Betaine aldehyde => Betaine. Betaine aldehyde + NADP+ + H2O <=> Betaine + NADPH + 2 H+ (R02566, EC 1.2.1.8). Catalysed by betaine-aldehyde dehydrogenase: MM271_14555.
L-Methionine => S-Adenosyl-L-methionine. Orthophosphate + Diphosphate + S-Adenosyl-L-methionine <=> ATP + L-Methionine + H2O (R00177, EC 2.5.1.6). Catalysed by S-adenosylmethionine synthetase: metK (MM271_20455).
5-Methyltetrahydrofolate <=> Tetrahydrofolate. 5-Methyltetrahydrofolate + L-Homocysteine <=> Tetrahydrofolate + L-Methionine (R00946, EC 2.1.1.13). Catalysed by 5-methyltetrahydrofolate--homocysteine methyltransferase: metH (MM271_14025); methionine synthase / methylenetetrahydrofolate reductase (NADH): MM271_14030.
Tetrahydrofolate <=> 5,10-Methylenetetrahydrofolate. [Protein]-S8-aminomethyldihydrolipoyllysine + Tetrahydrofolate <=> Dihydrolipoylprotein + 5,10-Methylenetetrahydrofolate + Ammonia (R04125, EC 2.1.2.10). Catalysed by glycine cleavage system T protein (aminomethyltransferase): gcvT (MM271_09980).
5,10-Methylenetetrahydrofolate <=> Dihydrofolate. dUMP + 5,10-Methylenetetrahydrofolate <=> Dihydrofolate + dTMP (R02101, EC 2.1.1.45). Catalysed by thymidylate synthase: MM271_21225.
Dihydrofolate <=> Tetrahydrofolate. Tetrahydrofolate + NAD+ <=> Dihydrofolate + NADH + H+ (R00936, EC 1.5.1.3). Catalysed by dihydrofolate reductase: MM271_21220.
Dihydrofolate <=> Tetrahydrofolate. Tetrahydrofolate + NADP+ <=> Dihydrofolate + NADPH + H+ (R00939, EC 1.5.1.3). Catalysed by dihydrofolate reductase: MM271_21220.
5,10-Methylenetetrahydrofolate => 5-Methyltetrahydrofolate. 5-Methyltetrahydrofolate + NAD+ <=> 5,10-Methylenetetrahydrofolate + NADH + H+ (R07168, EC 1.5.1.54). Catalysed by methionine synthase / methylenetetrahydrofolate reductase (NADH): MM271_14030.
5,10-Methenyltetrahydrofolate => Folinic acid. Folinic acid <=> 5,10-Methenyltetrahydrofolate + H2O (R02300, EC 2.1.2.10). Catalysed by glycine cleavage system T protein (aminomethyltransferase): gcvT.
Folinic acid => 5,10-Methenyltetrahydrofolate. ATP + Folinic acid + H+ <=> ADP + Orthophosphate + 5,10-Methenyltetrahydrofolate (R02301, EC 6.3.3.2). Catalysed by 5-formyltetrahydrofolate cyclo-ligase: MM271_09020, MM271_14150.
5,10-Methenyltetrahydrofolate => Tetrahydrofolate. 5'-Phosphoribosylglycinamide + 5,10-Methenyltetrahydrofolate + H2O <=> 5'-Phosphoribosyl-N-formylglycinamide + Tetrahydrofolate (R04326, EC 2.1.2.2). Catalysed by phosphoribosylglycinamide formyltransferase 1: purN (MM271_02095).
10-Formyltetrahydrofolate => Tetrahydrofolate. 10-Formyltetrahydrofolate + H2O <=> Formate + Tetrahydrofolate (R00944, EC 3.5.1.10). Catalysed by formyltetrahydrofolate deformylase: purU (MM271_20295).
10-Formyltetrahydrofolate <=> Tetrahydrofolate. 10-Formyltetrahydrofolate + 5'-Phosphoribosylglycinamide <=> Tetrahydrofolate + 5'-Phosphoribosyl-N-formylglycinamide (R04325, EC 2.1.2.2). Catalysed by phosphoribosylglycinamide formyltransferase 1: purN.
10-Formyltetrahydrofolate <=> Tetrahydrofolate. 10-Formyltetrahydrofolate + 1-(5'-Phosphoribosyl)-5-amino-4-imidazolecarboxamide <=> Tetrahydrofolate + 1-(5'-Phosphoribosyl)-5-formamido-4-imidazolecarboxamide (R04560, EC 2.1.2.3). Catalysed by phosphoribosylaminoimidazolecarboxamide formyltransferase / IMP cyclohydrolase: purH (MM271_02100).
Folate => Tetrahydrofolate. Tetrahydrofolate + 2 NAD+ <=> Folate + 2 NADH + 2 H+ (R00937, EC 1.5.1.3). Catalysed by dihydrofolate reductase: MM271_21220.
Folate => Tetrahydrofolate. Tetrahydrofolate + 2 NADP+ <=> Folate + 2 NADPH + 2 H+ (R00940, EC 1.5.1.3). Catalysed by dihydrofolate reductase: MM271_21220.
Folate <=> Dihydrofolate. Dihydrofolate + NAD+ <=> Folate + NADH + H+ (R02235, EC 1.5.1.3). Catalysed by dihydrofolate reductase: MM271_21220.
Folate <=> Dihydrofolate. Dihydrofolate + NADP+ <=> Folate + NADPH + H+ (R02236, EC 1.5.1.3). Catalysed by dihydrofolate reductase: MM271_21220.

Other genes on the map
gcvPA (MM271_09985): aminomethyl-transferring glycine dehydrogenase subunit GcvPA [K00282; EC 1.4.4.2]
gcvPB (MM271_09990): aminomethyl-transferring glycine dehydrogenase subunit GcvPB [K00283; EC 1.4.4.2]
lpdA (MM271_04430): dihydrolipoyl dehydrogenase [K00382; EC 1.8.1.4]
lpdA (MM271_10275): dihydrolipoyl dehydrogenase [K00382; EC 1.8.1.4]
lpdA (MM271_17505): dihydrolipoyl dehydrogenase [K00382; EC 1.8.1.4]
gcvH (MM271_21330): glycine cleavage system protein GcvH [K02437]

This pathway is One carbon pool by folate - Alkalihalobacillus sp. LMS39.
KEGG pathway alkl00670
Class: Metabolism > Metabolism of cofactors and vitamins

Modules complete in this genome
C1-unit interconversion, prokaryotes (M00140)
Glycine cleavage system (M00621)
